L-methionine biosynthesis via de novo pathway in Puia dinghuensis

Class: Amino-acid biosynthesis. Proteins placed by automatic annotation (unreviewed entries).

Sub-pathway: L-homocysteine from O-succinyl-L-homoserine
Step 1 of 1. Genes: metZ (GCM10011511_44780, A0A8J2UH33)
  O-succinyl-L-homoserine + hydrogen sulfide = L-homocysteine + succinate [RHEA:27826]

Sub-pathway: L-homoserine from L-aspartate
Step 1 of 3: aspartate kinase (EC 2.7.2.4). Genes: GCM10011511_29670 (A0A8J2UDV8), lysC (GCM10011511_20210, A0A8J2XQX0)
  L-aspartate + ATP = 4-phospho-L-aspartate + ADP [RHEA:23776]
Step 1 of 3: aspartate kinase (EC 2.7.2.4); homoserine dehydrogenase (EC 1.1.1.3). Genes: thrA (GCM10011511_43730, A0A8J2UGV1)
  L-aspartate + ATP = 4-phospho-L-aspartate + ADP [RHEA:23776]
  L-homoserine + NAD(+) = L-aspartate 4-semialdehyde + NADH + H(+) [RHEA:15757]
  L-homoserine + NADP(+) = L-aspartate 4-semialdehyde + NADPH + H(+) [RHEA:15761]
Step 2 of 3: aspartate-semialdehyde dehydrogenase (EC 1.2.1.11). Genes: asd (GCM10011511_39840, A0A8J2UGG7)
  L-aspartate 4-semialdehyde + phosphate + NADP(+) = 4-phospho-L-aspartate + NADPH + H(+) [RHEA:24284]
Step 3 of 3: homoserine dehydrogenase (EC 1.1.1.3). Genes: GCM10011511_30370 (A0A8J2XU47)
  L-homoserine + NADP(+) = L-aspartate 4-semialdehyde + NADPH + H(+) [RHEA:15761]

Sub-pathway: L-methionine from L-homocysteine (MetE route)
Step 1 of 1: 5-methyltetrahydropteroyltriglutamate--homocysteine S-methyltransferase (EC 2.1.1.14). Genes: metE (GCM10011511_04640, A0A8J2XQE4)
  5-methyltetrahydropteroyltri-L-glutamate + L-homocysteine = tetrahydropteroyltri-L-glutamate + L-methionine [RHEA:21196]

Sub-pathway: L-methionine from L-homocysteine (MetH route)
Step 1 of 1: methionine synthase (EC 2.1.1.13). Genes: GCM10011511_40060 (A0A8J2UGG3)
  (6S)-5-methyl-5,6,7,8-tetrahydrofolate + L-homocysteine = (6S)-5,6,7,8-tetrahydrofolate + L-methionine [RHEA:11172]

Sub-pathway: O-acetyl-L-homoserine from L-homoserine
Step 1 of 1: homoserine O-acetyltransferase (EC 2.3.1.31). Genes: metX (GCM10011511_44760, A0A8J2XVE4)
  L-homoserine + acetyl-CoA = O-acetyl-L-homoserine + CoA [RHEA:13701]
